Organism: Pangasianodon hypophthalmus. Proteins placed by automatic annotation (unreviewed entries).

Sub-pathway: zymosterol from lanosterol
Step 5 of 6: 3beta-hydroxysteroid 3-dehydrogenase (EC 1.1.1.270); 3beta-(or 20alpha)-hydroxysteroid dehydrogenase (EC 1.1.1.210); 17beta-estradiol 17-dehydrogenase (EC 1.1.1.62). Genes: PHYPO_G00106720 (A0A5N5PXB1)
  a 3beta-hydroxysteroid + NADP(+) = a 3-oxosteroid + NADPH + H(+) [RHEA:34787]
  3-dehydro-4alpha-methylzymosterol + NADPH + H(+) = 4alpha-methylzymosterol + NADP(+) [RHEA:36379]
  4alpha-methyl-5alpha-cholest-7-en-3beta-ol + NADP(+) = 4alpha-methyl-5alpha-cholest-7-en-3-one + NADPH + H(+) [RHEA:18409]
  5alpha-androstane-3beta,17beta-diol + NADP(+) = 17beta-hydroxy-5alpha-androstan-3-one + NADPH + H(+) [RHEA:16297]
  5alpha-cholest-8-en-3-one + NADPH + H(+) = 5alpha-cholest-8-en-3beta-ol + NADP(+) [RHEA:46852]
  17beta-estradiol + NADP(+) = estrone + NADPH + H(+) [RHEA:24616]
  4alpha-methyl-5alpha-cholest-8-en-3-one + NADPH + H(+) = 4alpha-methyl-5alpha-cholest-8-en-3beta-ol + NADP(+) [RHEA:46832]
  zymosterone + NADPH + H(+) = zymosterol + NADP(+) [RHEA:33459]

Pathway: zymosterol biosynthesis (steroid biosynthesis) in Pangasianodon hypophthalmus.
